# Valine Biosynthesis (SMP0395335, PW405750)

Organism: Dialister succinatiphilus YIT 11850
Category: Metabolite Pathway / Metabolic
Propagated by homology from SMP0000832

## Proteins
Uncharacterized protein; UDP-N-acetylmuramoylalanine--D-glutamate ligase; Pyruvate dehydrogenase

## Genes in the diagram
HMPREF9453_00615, HMPREF9453_00283, HMPREF9453_00421, HMPREF9453_00959, HMPREF9453_01928, HMPREF9453_01993

## Compounds and other labels in the diagram
(R)-2,3-Dihydroxy-isovalerate; (S)-2-Acetolactate; Carbon dioxide; Cytidine; Hydrogen Ion; Isovaleric acid; L-Glutamic acid; L-Valine; NADP; NADPH; Oxoglutaric acid; Protein; Pyruvic acid;  tRNA(Met); UDP-N-acetylmuramoylalanine--D-glutamate ligase; Water

## Description
The pathway of valine biosynthesis starts with pyruvic acid interacting with a hydrogen ion through a acetolactate synthase / acetohydroxybutanoate synthase or a acetohydroxybutanoate synthase / acetolactate synthase resulting in the release of carbon dioxide and (S)-2-acetolactate. The latter compound then interacts with a hydrogen ion through an NADPH driven acetohydroxy acid isomeroreductase resulting in the release of a NADP and an (R) 2,3-dihydroxy-3-methylvalerate. The latter compound is then dehydrated by a dihydroxy acid dehydratase resulting in the release of water and isovaleric acid. Isovaleric acid interacts with an L-glutamic acid through a Valine Transaminase resulting in a oxoglutaric acid and an L-valine. L-valine is then transported into the periplasmic space through a L-valine efflux transporter.